# 3-ketodihydrosphingosine reductase (Dehydrogenase/reductase SDR family member 7B, Dhrs7b, UniProt A4GWE3)

Organism: Rattus norvegicus
EC: 1.1.-.-

## Function
Putative oxidoreductase.

## Reactions catalysed
Sphinganine + NADPH => 3-Dehydrosphinganine + NADP